Pathway: Carbapenem biosynthesis - Simiduia agarivorans
KEGG pathway saga00332
Organism: Simiduia agarivorans (Prokaryotes > Bacteria > other Gammaproteobacteria > Simiduia)
Genes are placed on KEGG's reference pathway by orthology. The organism may not use every step.
Class: Metabolism > Biosynthesis of other secondary metabolites

[Reactions]
L-Glutamate => L-Glutamyl 5-phosphate. ATP + L-Glutamate <=> ADP + L-Glutamyl 5-phosphate (R00239, EC 2.7.2.11). Catalysed by glutamate 5-kinase: M5M_08720.
L-Glutamyl 5-phosphate => L-Glutamate 5-semialdehyde. L-Glutamate 5-semialdehyde + Orthophosphate + NADP+ <=> L-Glutamyl 5-phosphate + NADPH + H+ (R03313, EC 1.2.1.41). Catalysed by glutamate-5-semialdehyde dehydrogenase: proA (M5M_07125).
